Ribosome 30S subunit in Lachnoanaerobaculum umeaense DSM 23576

Genome GCF_003589745.1 (Clostridia); 21 of 21 orthologous groups present.

- RpsA, Ribosomal protein S1 (COG0539): D4A81_RS02075 (WP_111526063.1, 232 aa), D4A81_RS08115 (WP_111524367.1, 370 aa)
- RpsB, Ribosomal protein S2 (COG0052): D4A81_RS11120 (WP_111523979.1, 258 aa)
- RpsC, Ribosomal protein S3 (COG0092): D4A81_RS03420 (WP_111525413.1, 218 aa)
- RpsD, Ribosomal protein S4 or related protein (COG0522): D4A81_RS03530 (WP_111525428.1, 197 aa)
- RpsE, Ribosomal protein S5 (COG0098): D4A81_RS03475 (WP_007593327.1, 169 aa)
- RpsF, Ribosomal protein S6 (COG0360): D4A81_RS11155 (WP_111525968.1, 95 aa)
- RpsG, Ribosomal protein S7 (COG0049): D4A81_RS00390 (WP_007594900.1, 156 aa)
- RpsH, Ribosomal protein S8 (COG0096): D4A81_RS03460 (WP_007593334.1, 133 aa)
- RpsI, Ribosomal protein S9 (COG0103): D4A81_RS10090 (WP_007590784.1, 130 aa)
- RpsJ, Ribosomal protein S10 (COG0051): D4A81_RS03385 (WP_007593367.1, 105 aa)
- RpsK, Ribosomal protein S11 (COG0100): D4A81_RS03525 (WP_007593313.1, 132 aa)
- RpsL, Ribosomal protein S12 (COG0048): D4A81_RS00385 (WP_007594901.1, 139 aa)
- RpsM, Ribosomal protein S13 (COG0099): D4A81_RS03520 (WP_111525427.1, 122 aa)
- RpsN, Ribosomal protein S14 (COG0199): D4A81_RS03455 (WP_007593336.1, 61 aa)
- RpsO, Ribosomal protein S15P/S13E (COG0184): D4A81_RS06540 (WP_009444716.1, 88 aa)
- RpsP, Ribosomal protein S16 (COG0228): D4A81_RS06085 (WP_111525941.1, 80 aa)
- RpsQ, Ribosomal protein S17 (COG0186): D4A81_RS03435 (WP_007593341.1, 84 aa)
- RpsR, Ribosomal protein S18 (COG0238): D4A81_RS11145 (WP_111525970.1, 89 aa)
- RpsS, Ribosomal protein S19 (COG0185): D4A81_RS03410 (WP_008752097.1, 92 aa)
- RpsT, Ribosomal protein S20 (COG0268): D4A81_RS01115 (WP_111525040.1, 88 aa)
- RpsU, Ribosomal protein S21 (COG0828): D4A81_RS05255 (WP_005539624.1, 58 aa)
